Tetrahydrofolate biosynthesis in Bifidobacterium biavatii DSM 23969

Class: Cofactor biosynthesis. Proteins placed by automatic annotation (unreviewed entries).

Sub-pathway: 2-amino-4-hydroxy-6-hydroxymethyl-7,8-dihydropteridine diphosphate from 7,8-dihydroneopterin triphosphate
Step 4 of 4: 2-amino-4-hydroxy-6-hydroxymethyldihydropteridine diphosphokinase (EC 2.7.6.3). Genes: BBIA_1022 (A0A087A2P6)
  6-hydroxymethyl-7,8-dihydropterin + ATP = (7,8-dihydropterin-6-yl)methyl diphosphate + AMP + H(+) [RHEA:11412]

Not placed at a step:
Other members. Genes: BBIA_0829 (A0A086ZXL4)
